L-phenylalanine biosynthesis in Sutcliffiella cohnii

Class: Amino-acid biosynthesis. Proteins placed by automatic annotation (unreviewed entries).

Sub-pathway: phenylpyruvate from prephenate
Step 1 of 1: prephenate dehydratase (EC 4.2.1.51). Genes: pheA (BC6307_11645, A0A223KRD2)
  prephenate + H(+) = 3-phenylpyruvate + CO2 + H2O [RHEA:21648]
